One subsystem of 9541 (GEMsforTrophicLevels), a genome-scale metabolic model of Macaca fascicularis: 75 reactions and 43 genes.

reaction | equation | compartment | EC | gene rule | PMID
HMR 2472 | H+ + linolenoyl-CoA + NADPH + O2 -> (6Z,9Z,12Z,15Z)-octadecatetraenoyl-CoA + 2 H2O + NADP+ | cytosol | 1.14.19.- | FADS1 or FADS3 or FADS2 | -
HMR_2475 | (6Z,9Z,12Z,15Z)-octadecatetraenoyl-CoA + H+ + malonyl-CoA -> 3-keto-eicosa-8,11,14,17-all-cis-tetraenoyl-CoA + CO2 + CoA | cytosol | 2.3.1.199 | ELOVL4 or ELOVL3 or ELOVL7 or ELOVL2 or ELOVL6 | 10970790
HMR_2478 | 3-keto-eicosa-8,11,14,17-all-cis-tetraenoyl-CoA + H+ + NADPH -> 3(S)-hydroxy-all-cis-8,11,14,17-eicosatetraenoyl-CoA + NADP+ | cytosol | 1.1.1.330 | HSD17B12 | 10970790
HMR_2480 | 3(S)-hydroxy-all-cis-8,11,14,17-eicosatetraenoyl-CoA -> eicosa-(2E,8Z,11Z,14Z,17Z)-pentaenoyl-CoA + H2O | cytosol | 4.2.1.134 | HACD3 or HIGD2A or HACD2 or HACD1 or HACD4 | 10970790
HMR_2482 | eicosa-(2E,8Z,11Z,14Z,17Z)-pentaenoyl-CoA + H+ + NADPH -> (8Z,11Z,14Z,17Z)-eicosatetraenoyl-CoA + NADP+ | cytosol | 1.3.1.93 | TECRL | 10970790
HMR 2484 | (8Z,11Z,14Z,17Z)-eicosatetraenoyl-CoA + H+ + NADPH + O2 -> (5Z,8Z,11Z,14Z,17Z)-eicosapentaenoyl-CoA + 2 H2O + NADP+ | cytosol | 1.14.19.- | FADS1 or FADS3 or FADS2 | -
HMR_2486 | (5Z,8Z,11Z,14Z,17Z)-eicosapentaenoyl-CoA + H+ + malonyl-CoA -> 3-oxo-docosa-7,10,13,16,19-all-cis-pentaenoyl-CoA + CO2 + CoA | cytosol | 2.3.1.199 | ELOVL4 or ELOVL3 or ELOVL7 or ELOVL2 or ELOVL6 | 10970790
HMR_2489 | 3-oxo-docosa-7,10,13,16,19-all-cis-pentaenoyl-CoA + H+ + NADPH -> 3(S)-hydroxy-docosa-7,10,13,16,19-all-cis-pentaenoyl-CoA + NADP+ | cytosol | 1.1.1.330 | HSD17B12 | 10970790
HMR_2491 | 3(S)-hydroxy-docosa-7,10,13,16,19-all-cis-pentaenoyl-CoA -> 2-trans-7,10,13,16,19-all-cis-docosahexaenoyl-CoA + H2O | cytosol | 4.2.1.134 | HACD3 or HIGD2A or HACD2 or HACD1 or HACD4 | 10970790
HMR_2493 | 2-trans-7,10,13,16,19-all-cis-docosahexaenoyl-CoA + H+ + NADPH -> (7Z,10Z,13Z,16Z,19Z)-docosapentaenoyl-CoA + NADP+ | cytosol | 1.3.1.93 | TECRL | 10970790
HMR 2495 | (7Z,10Z,13Z,16Z,19Z)-docosapentaenoyl-CoA + H+ + NADPH + O2 -> (4Z,7Z,10Z,13Z,16Z,19Z)-docosahexaenoyl-CoA + 2 H2O + NADP+ | cytosol | - | - | -
HMR_2497 | (7Z,10Z,13Z,16Z,19Z)-docosapentaenoyl-CoA + H+ + malonyl-CoA -> 3-oxo-tetracosa-9,12,15,18,21-all-cis-pentaenoyl-CoA + CO2 + CoA | cytosol | 2.3.1.199 | ELOVL4 or ELOVL3 or ELOVL7 or ELOVL2 or ELOVL6 | 10970790
HMR_2499 | 3-oxo-tetracosa-9,12,15,18,21-all-cis-pentaenoyl-CoA + H+ + NADPH -> 3(S)-hydroxy-tetracosa-9,12,15,18,21-all-cis-pentaenoyl-CoA + NADP+ | cytosol | 1.1.1.330 | HSD17B12 | 10970790
HMR_2501 | 3(S)-hydroxy-tetracosa-9,12,15,18,21-all-cis-pentaenoyl-CoA -> 2-trans-9,12,15,18,21-all-cis-tetracosahexaenoyl-CoA + H2O | cytosol | 4.2.1.134 | HACD3 or HIGD2A or HACD2 or HACD1 or HACD4 | 10970790
HMR_2503 | 2-trans-9,12,15,18,21-all-cis-tetracosahexaenoyl-CoA + H+ + NADPH -> (9Z,12Z,15Z,18Z,21Z)-tetracosapentaenoyl-CoA + NADP+ | cytosol | 1.3.1.93 | TECRL | 10970790
HMR_2505 | (9Z,12Z,15Z,18Z,21Z)-tetracosapentaenoyl-CoA + H+ + NADH + O2 -> (6Z,9Z,12Z,15Z,18Z,21Z)-tetracosahexaenoyl-CoA + 2 H2O + NAD+ | cytosol | 1.14.19.3 | FADS1 or FADS3 or FADS2 | -
HMR_2515 | (8Z,11Z,14Z,17Z)-eicosatetraenoyl-CoA + H+ + malonyl-CoA -> 3-oxo-docosa-10,13,16,19-all-cis-tetraenoyl-CoA + CO2 + CoA | cytosol | 2.3.1.199 | ELOVL4 or ELOVL3 or ELOVL7 or ELOVL2 or ELOVL6 | 10970790
HMR_2516 | 3-oxo-docosa-10,13,16,19-all-cis-tetraenoyl-CoA + H+ + NADPH -> 3(S)-hydroxy-docosa-10,13,16,19-all-cis-tetraenoyl-CoA + NADP+ | cytosol | 1.1.1.330 | HSD17B12 | 10970790
HMR_2518 | 3(S)-hydroxy-docosa-10,13,16,19-all-cis-tetraenoyl-CoA -> H2O + trans,cis,cis,cis,cis-2,10,13,16,19-docosapentaenoyl-CoA | cytosol | 4.2.1.134 | HACD3 or HIGD2A or HACD2 or HACD1 or HACD4 | 10970790
HMR_2520 | H+ + NADPH + trans,cis,cis,cis,cis-2,10,13,16,19-docosapentaenoyl-CoA -> 10,13,16,19-docosatetraenoyl-CoA + NADP+ | cytosol | 1.3.1.93 | TECRL | 10970790
HMR_2522 | 10,13,16,19-docosatetraenoyl-CoA + H+ + malonyl-CoA -> 3-oxo-tetracosa-12,15,18,21-all-cis-tetraenoyl-CoA + CO2 + CoA | cytosol | 2.3.1.199 | ELOVL4 or ELOVL3 or ELOVL7 or ELOVL2 or ELOVL6 | 10970790
HMR_2524 | 3-oxo-tetracosa-12,15,18,21-all-cis-tetraenoyl-CoA + H+ + NADPH -> 3(S)-hydroxy-tetracosa-12,15,18,21-all-cis-tetraenoyl-CoA + NADP+ | cytosol | 1.1.1.330 | HSD17B12 | 10970790
HMR_2526 | 3(S)-hydroxy-tetracosa-12,15,18,21-all-cis-tetraenoyl-CoA -> H2O + trans,cis,cis,cis,cis-2,12,15,18,21-tetracosapentaenoyl-CoA | cytosol | 4.2.1.134 | HACD3 or HIGD2A or HACD2 or HACD1 or HACD4 | 10970790
HMR_2528 | H+ + NADPH + trans,cis,cis,cis,cis-2,12,15,18,21-tetracosapentaenoyl-CoA -> 12,15,18,21-tetracosatetraenoyl-CoA + NADP+ | cytosol | 1.3.1.93 | TECRL | 10970790
HMR_2510 | (6Z,9Z,12Z,15Z,18Z,21Z)-tetracosahexaenoyl-CoA + O2 -> delta2-THA-CoA + H2O2 | peroxisome | 1.3.3.6 | ACOX3 | 11734209
HMR_2511 | delta2-THA-CoA + H2O -> 3-hydroxy-THA-CoA | peroxisome | 4.2.1.17 | ECI1 and ECI2 and HADHA and EHHADH | 11734209
HMR_2512 | 3-hydroxy-THA-CoA + NAD+ -> 3-keto-THA-CoA + H+ + NADH | peroxisome | 1.1.1.35, 1.1.1.211 | HSD17B4 and ACAA1 and EHHADH | 11734209
HMR_2513 | 3-keto-THA-CoA + CoA -> (4Z,7Z,10Z,13Z,16Z,19Z)-docosahexaenoyl-CoA + acetyl-CoA | peroxisome | 2.3.1.16 | MYO5B and ACAA1 | 11734209
Very-Long-Chain 3-Oxoacyl Coenzyme A Synthase | H+ + linolenoyl-CoA + malonyl-CoA -> 3-oxoeicosa-cis,cis,cis-11,14,17-trienoyl-CoA + CO2 + CoA | cytosol | 2.3.1.199 | ELOVL4 or ELOVL3 or ELOVL7 or ELOVL2 or ELOVL6 | 10970790
Very-Long-Chain 3-Oxoacyl Coenzyme A Reductase | 3-oxoeicosa-cis,cis,cis-11,14,17-trienoyl-CoA + H+ + NADPH -> (3S)-hydroxy-eicosa-cis,cis,cis-11,14,17-trienoyl-CoA + NADP+ | cytosol | 1.1.1.330 | HSD17B12 | 10970790
Very-Long-Chain (3R)-3-Hydroxyacyl Coenzyme A Dehydratase | (3S)-hydroxy-eicosa-cis,cis,cis-11,14,17-trienoyl-CoA -> H2O + trans,cis,cis,cis-2,11,14,17-eicosatetraenoyl-CoA | cytosol | 4.2.1.134 | HACD3 or HIGD2A or HACD2 or HACD1 or HACD4 | 10970790
Very-Long-Chain Enoyl Coenzyme A Reductase | H+ + NADPH + trans,cis,cis,cis-2,11,14,17-eicosatetraenoyl-CoA -> (11Z,14Z,17Z)-eicosatrienoyl-CoA + NADP+ | cytosol | 1.3.1.93 | TECRL | 10970790
Very-Long-Chain 3-Oxoacyl Coenzyme A Synthase | (11Z,14Z,17Z)-eicosatrienoyl-CoA + H+ + malonyl-CoA -> 3-oxo-docosa-13,16,19-all-cis-trienoyl-CoA + CO2 + CoA | cytosol | 2.3.1.199 | ELOVL4 or ELOVL3 or ELOVL7 or ELOVL2 or ELOVL6 | 10970790
Very-Long-Chain 3-Oxoacyl Coenzyme A Reductase | 3-oxo-docosa-13,16,19-all-cis-trienoyl-CoA + H+ + NADPH -> 3(S)-hydroxy-docosa-13,16,19-all-cis-trienoyl-CoA + NADP+ | cytosol | 1.1.1.330 | HSD17B12 | 10970790
Very-Long-Chain (3R)-3-Hydroxyacyl Coenzyme A Dehydratase | 3(S)-hydroxy-docosa-13,16,19-all-cis-trienoyl-CoA -> H2O + trans,cis,cis,cis-2,13,16,19-docosatetraenoyl-CoA | cytosol | 4.2.1.134 | HACD3 or HIGD2A or HACD2 or HACD1 or HACD4 | 10970790
Very-Long-Chain Enoyl Coenzyme A Reductase | H+ + NADPH + trans,cis,cis,cis-2,13,16,19-docosatetraenoyl-CoA -> 13,16,19-docosatrienoyl-CoA + NADP+ | cytosol | 1.3.1.93 | TECRL | 10970790
HMR_2544 | EPA + O2 -> 5(S)-HpEPE | cytosol | 1.13.11.34 | ALOX5 | 10617998
HMR_2545 | 5(S)-HEPE + H2O <-> 5(S)-HpEPE + 2 H+ | cytosol | - | - | 6330066
HMR_2549 | 5(S)-HpEPE <-> H2O + leukotriene A5 | cytosol | - | - | 8847485
HMR_2550 | H2O + leukotriene A5 -> 5,12-dihydroxy-(6E)-LTB5 | cytosol | - | - | 8847485
HMR_2551 | H2O + leukotriene A5 <-> leukotriene B5 | cytosol | 3.3.2.6 | LTA4H | 6330066, 6096400
HMR_2553 | H+ + leukotriene B5 + NADPH + O2 -> 20-hydroxy-LTB5 + H2O + NADP+ | cytosol | 1.14.13.30 | CYP4F11 or CYP4F22 or ENSMFAG00000052137 or ENSMFAG00000054713 | 8847485
HMR_2552 | GSH + leukotriene A5 <-> leukotriene C5 | cytosol | 4.4.1.20 | LTC4S | 6096400, 6330066
HMR_2556 | H2O + leukotriene C5 <-> glutamate + leukotriene D5 | cytosol | 2.3.2.2 | LOC102123222 or GGT1 or GGT7 or GGT6 | 6096400, 6330066
HMR_2546 | 5(S)-HEPE + NADP+ <-> 5-oxo-EPE + H+ + NADPH | cytosol | 1.1.1.184 | LOC102133978 or ENSMFAG00000035816 or CBR1 | 8847485
HMR_2548 | 5(S)-HEPE + NADP+ <-> 5-oxo-EPE + H+ + NADPH | peroxisome | 1.1.1.184 | LOC102133978 or ENSMFAG00000035816 or CBR1 | 8847485
HMR_2555 | H+ + leukotriene B5 + NADPH + O2 -> 20-hydroxy-LTB5 + H2O + NADP+ | endoplasmic reticulum | 1.14.13.30 | CYP4F11 or CYP4F22 or ENSMFAG00000052137 or ENSMFAG00000054713 | 8847485
HMR_2557 | EPA + O2 -> 15(R)-HpEPE | cytosol | 1.14.99.1 | PTGS2 or PTGS1 | 11034610
HMR 2558 | 15(R)-HpEPE -> 15(S)-HpEPE | cytosol | - | - | -
HMR_2559 | 15(S)-HEPE + H2O <-> 15(S)-HpEPE + 2 H+ | cytosol | - | - | 11034610
HMR 2560 | 15(R)-HEPE + H2O <-> 15(R)-HpEPE + 2 H+ | cytosol | - | - | -
HMR_2561 | 15(R)-HEPE + O2 -> 5(S),6(S)-epoxy-15(R)-HEPE + H2O | cytosol | 1.13.11.34 | ALOX5 | -
HMR_2562 | 5(S),6(S)-epoxy-15(R)-HEPE + H2O -> 15-epi-lipoxin B5 | cytosol | 3.3.2.9, 3.3.2.10 | EPHX2 | 11034610
HMR_2563 | 5(S),6(S)-epoxy-15(R)-HEPE + H2O -> 15-epi-lipoxin A5 | cytosol | 3.3.2.9, 3.3.2.10 | EPHX2 | 11034610
HMR_2565 | EPA + O2 -> 5(S)-HpEPE | nucleus | 1.13.11.34 | ALOX5 | 10617998
HMR_2566 | EPA + O2 -> 15(R)-HpEPE | nucleus | 1.14.99.1 | PTGS2 or PTGS1 | 11034610
HMR_2567 | 15(R)-HEPE + H2O <-> 15(R)-HpEPE + 2 H+ | nucleus | - | - | -
HMR_2568 | 15(R)-HEPE + O2 -> 5(S),6(S)-epoxy-15(R)-HEPE + H2O | nucleus | 1.13.11.34 | ALOX5 | 11034610
HMR_2570 | EPA + O2 -> 15(R)-HpEPE | endoplasmic reticulum | 1.14.99.1 | PTGS2 or PTGS1 | 11034610
HMR 2571 | 15(R)-HEPE + H2O <-> 15(R)-HpEPE + 2 H+ | endoplasmic reticulum | - | - | -
HMR_2572 | 15(R)-HEPE + O2 -> 5(S),6(S)-epoxy-15(R)-HEPE + H2O | endoplasmic reticulum | 1.13.11.34 | ALOX5 | 11034610
HMR_2573 | 5(S),6(S)-epoxy-15(R)-HEPE + H2O -> 15-epi-lipoxin A5 | endoplasmic reticulum | 3.3.2.9, 3.3.2.10 | EPHX2 | 11034610
HMR_2574 | 5(S),6(S)-epoxy-15(R)-HEPE + H2O -> 15-epi-lipoxin B5 | endoplasmic reticulum | 3.3.2.9, 3.3.2.10 | EPHX2 | 11034610
HMR_2576 | EPA + O2 -> 15(R)-HpEPE | peroxisome | 1.14.99.1 | PTGS2 or PTGS1 | 11034610
HMR_2577 | 15(R)-HEPE + H2O <-> 15(R)-HpEPE + 2 H+ | peroxisome | - | - | -
HMR_2578 | 15(R)-HEPE + O2 -> 5(S),6(S)-epoxy-15(R)-HEPE + H2O | peroxisome | 1.13.11.34 | ALOX5 | -
HMR_2579 | 5(S),6(S)-epoxy-15(R)-HEPE + H2O -> 15-epi-lipoxin A5 | peroxisome | 3.3.2.9, 3.3.2.10 | EPHX2 | 11034610
HMR_2580 | 5(S),6(S)-epoxy-15(R)-HEPE + H2O -> 15-epi-lipoxin B5 | peroxisome | 3.3.2.9, 3.3.2.10 | EPHX2 | 11034610
Prostaglandin-Endoperoxide Synthase | EPA + H+ + NADPH + 2 O2 -> H2O + NADP+ + PGH3 | cytosol | 1.14.99.1 | PTGS2 or TBCB or PTGS1 | -
HMR_2583 | PGH3 <-> prostaglandin E3 | cytosol | 5.3.99.3 | PTGES or PTGES3 | 12234478
HMR_2582 | EPA + H+ + NADPH + 2 O2 -> H2O + NADP+ + PGH3 | nucleus | 1.14.99.1 | PTGS2 or TBCB or PTGS1 | -
HMR_2584 | PGH3 <-> prostaglandin E3 | nucleus | 5.3.99.3 | PTGES or PTGES3 | 12234478
HMR_2586 | (18R)-HEPE + O2 -> 5,6-epoxy,(18R)-HEPE + H2O | cytosol | 1.13.11.34 | ALOX5 | -
HMR_2587 | 5,12,18R-TriHEPE <-> 5,6-epoxy,(18R)-HEPE + H2O | cytosol | - | - | 11034610
HMR_2588 | (18R)-hydroxy-(5Z,8Z,11Z,14Z,16E)-eicosapentaenoic acid + O2 <-> 5,6-epoxy,(18R)-HEPE + H2O | cytosol | 1.13.11.34 | ALOX5 | 11034610

Subsystem: Omega-3 fatty acid metabolism